Carbamoyl phosphate degradation in Streptococcus pseudoporcinus LQ 940-04

Class: Metabolic intermediate metabolism. Proteins placed by automatic annotation (unreviewed entries).

Sub-pathway: CO(2) and NH(3) from carbamoyl phosphate
Step 1 of 1: carbamate kinase (EC 2.7.2.2). Genes: STRPS_1168 (G5K895), STRPS_1169 (G5K896), arcC (STRPS_0493, G5K9S2)
  hydrogencarbonate + NH4(+) + ATP = carbamoyl phosphate + ADP + H2O + H(+) [RHEA:10152]
